Pathway: Sulfur relay system - Neophocaena asiaeorientalis asiaeorientalis (Yangtze finless porpoise)
KEGG pathway nasi04122
Organism: Neophocaena asiaeorientalis asiaeorientalis (Yangtze finless porpoise) (Eukaryotes > Animals > Mammals > Artiodactyla)
The steps and any description are KEGG's general ones. This genome's genes are matched to them by orthology.
Class: Genetic Information Processing > Folding, sorting and degradation

Ubiquitin and ubiquitin-like proteins (Ubls) are signalling messengers that control many cellular functions, such as cell proliferation, apoptosis, and DNA repair. It is suggested that Ub-protein modification evolved from prokaryotic sulfurtransfer systems. Molybdenum cofactor (Moco) and thiamin are sulfur-containing cofactors whose biosynthesis includes a key sulfur transfer step that uses unique sulfur carrier proteins, MoaD and ThiS. Ubiquitin, MoaD, and ThiS are all structurally related proteins whose C-termini are activated through adenylation by homologous E1-like enzymes. s2T biosynthesis may share similar chemistry with Moco and thiamin synthesis. In Saccharomyces cerevisiae, Urm1 and Uba4 function as part of a ubl protein conjugation system, though they have sequence homology to bacterial sulfur-transfer enzymes and the ability to function in sulfur transfer.

Interactions and regulation (reference wiring, genes placed by orthology):
NFS1 activates TST/MPST.
TST/MPST activates MOCS3/112393157 [MOCS3].
CTU1 activates CTU2.
NFS1 activates MOCS3/112393157 [MOCS3].
URM1 activates MOCS3/112393157 [MOCS3].
MOCS2 binds MOCS3/112393157 [MOCS3] and 112392640 [MOCS2A].

Genes:
TST (112410781): thiosulfate sulfurtransferase [K01011; EC 2.8.1.1, 2.8.1.2]
MPST (112410782): 3-mercaptopyruvate sulfurtransferase isoform X1 [K01011; EC 2.8.1.1, 2.8.1.2]
MOCS2 (112396552): molybdopterin synthase catalytic subunit [K03635; EC 2.8.1.12]
NFS1 (112398579): cysteine desulfurase, mitochondrial isoform X1 [K04487; EC 2.8.1.7]
112393157: LOW QUALITY PROTEIN: adenylyltransferase and sulfurtransferase MOCS3-like [K11996; EC 2.7.7.80, 2.8.1.11]
MOCS3 (112403019): adenylyltransferase and sulfurtransferase MOCS3 [K11996; EC 2.7.7.80, 2.8.1.11]
URM1 (112411502): ubiquitin-related modifier 1 [K12161]
CTU1 (112415299): cytoplasmic tRNA 2-thiolation protein 1 [K14168; EC 2.7.7.-]
CTU2 (112393368): cytoplasmic tRNA 2-thiolation protein 2 isoform X1 [K14169]
112392640: molybdopterin synthase sulfur carrier subunit [K21232]
